(R)-pantothenate biosynthesis in Paraburkholderia graminis C4D1M

Class: Cofactor biosynthesis. Proteins placed by automatic annotation (unreviewed entries).

Sub-pathway: (R)-pantoate from 3-methyl-2-oxobutanoate
Step 1 of 2: 3-methyl-2-oxobutanoate hydroxymethyltransferase (EC 2.1.2.11). Genes: panB (BgramDRAFT_1320, B1FWD8)
  (6R)-5,10-methylene-5,6,7,8-tetrahydrofolate + 3-methyl-2-oxobutanoate + H2O = 2-dehydropantoate + (6S)-5,6,7,8-tetrahydrofolate [RHEA:11824]
Step 2 of 2: 2-dehydropantoate 2-reductase (EC 1.1.1.169). Genes: BgramDRAFT_0446 (B1FTQ8), BgramDRAFT_2614 (B1FZV4), BgramDRAFT_2949 (B1G0U6), BgramDRAFT_3819 (B1G382), BgramDRAFT_4989 (B1G6M8)
  (R)-pantoate + NADP(+) = 2-dehydropantoate + NADPH + H(+) [RHEA:16233]

Sub-pathway: beta-alanine from L-aspartate
Step 1 of 1: aspartate 1-decarboxylase (EC 4.1.1.11). Genes: panD (BgramDRAFT_1967, B1FXA3)
  L-aspartate + H(+) = beta-alanine + CO2 [RHEA:19497]

Sub-pathway: (R)-pantothenate from (R)-pantoate and beta-alanine
Step 1 of 1: pantoate--beta-alanine ligase (AMP-forming) (EC 6.3.2.1). Genes: panC (BgramDRAFT_1966, B1FXA2)
  (R)-pantoate + beta-alanine + ATP = (R)-pantothenate + AMP + diphosphate + H(+) [RHEA:10912]
